# Predicted complex ATG2B-CARD8-LHX6-WDR45
Organism: Homo sapiens
Complex Portal accession: CPX-11878

Components:
ATG2B (Autophagy-related protein 2 homolog B, UniProt Q96BY7)
LHX6 (LIM/homeobox protein Lhx6, UniProt Q9UPM6)
CARD8 (Caspase recruitment domain-containing protein 8, UniProt Q9Y2G2)
WDR45 (WD repeat domain phosphoinositide-interacting protein 4, UniProt Q9Y484)

hu.MAP: huMAP3_09856.1
Evidence: machine learning method evidence used in automatic assertion (ECO:0008004)